Ubiquinone biosynthesis in Bradyrhizobium niftali

Class: Cofactor biosynthesis. Proteins placed by automatic annotation (unreviewed entries).

Member: 4-hydroxybenzoate polyprenyltransferase (EC 2.5.1.39). Genes: ubiA (E4K65_25570, A0A4Y9LMS0)
  all-trans-octaprenyl diphosphate + 4-hydroxybenzoate = 4-hydroxy-3-(all-trans-octaprenyl)benzoate + diphosphate [RHEA:27782]
Member: 2-methoxy-6-polyprenyl-1,4-benzoquinol methylase (EC 2.1.1.201); demethylmenaquinone methyltransferase (EC 2.1.1.163). Genes: ubiE (E4K65_17090, A0A4Y9LX27)
  a 2-methoxy-6-(all-trans-polyprenyl)benzene-1,4-diol + S-adenosyl-L-methionine = a 5-methoxy-2-methyl-3-(all-trans-polyprenyl)benzene-1,4-diol + S-adenosyl-L-homocysteine + H(+) [RHEA:28286]
  a 2-demethylmenaquinol + S-adenosyl-L-methionine = a menaquinol + S-adenosyl-L-homocysteine + H(+) [RHEA:42640]
Member: 3-demethylubiquinol 3-O-methyltransferase (EC 2.1.1.64); 2-polyprenyl-6-hydroxyphenol methylase (EC 2.1.1.222). Genes: ubiG (E4K65_15535, A0A4Y9LY34)
  a 3-demethylubiquinol + S-adenosyl-L-methionine = a ubiquinol + S-adenosyl-L-homocysteine + H(+) [RHEA:44380]
  a 3-(all-trans-polyprenyl)benzene-1,2-diol + S-adenosyl-L-methionine = a 2-methoxy-6-(all-trans-polyprenyl)phenol + S-adenosyl-L-homocysteine + H(+) [RHEA:31411]
Other members. Genes: E4K65_38970 (A0A4Y9LAM6), E4K65_18370 (A0A4Y9LW27), ubiB (E4K65_17095, A0A4Y9LX33)
